Riboflavin metabolism in Paraburkholderia xenovorans LB400
Subsystem of EMBL GEMs Paraburkholderia xenovorans LB400, a genome-scale metabolic model of Paraburkholderia xenovorans LB400. It holds 3 reactions and 5 genes.
The model file names no subsystems; reactions are grouped by the subsystem or pathway that their identifiers have in BiGG, VMH, KEGG or MetaCyc, so a group may be only a fragment of its pathway.

1. ACP1 FMN, EC 3.1.3.2
   FMN + H2O -> Phosphate + Riboflavin  (cytosol)
   Genes: WP_040124347.1

2. GTP cyclohydrolase II
   GTP + 3 H2O -> Formate + 2 H+ + Diphosphate + 2 5 Diamino 6 hydroxy 4 5 phosphoribosylamino pyrimidine  (cytosol)
   Genes: WP_011489559.1 or WP_035516591.1

3. Diaminohydroxyphosphoribosylaminopyrimidine deaminase
   H+ + H2O + 2 5 Diamino 6 hydroxy 4 5 phosphoribosylamino pyrimidine -> 5-Amino-6-(5'-phosphoribosylamino)uracil + Ammonium  (cytosol)
   Genes: WP_011489557.1 or WP_011492531.1

Genes: WP_040124347.1, WP_011489557.1, WP_011492531.1, WP_011489559.1, WP_035516591.1